EMBL GEMs Prochlorococcus marinus str MIT 9211 MIT9211: Cysteine Metabolism
Organism: Prochlorococcus marinus str MIT 9211 MIT9211
10 reactions and 13 genes.
The model file names no subsystems; reactions are grouped by the subsystem or pathway that their identifiers have in BiGG, VMH, KEGG or MetaCyc, so a group may be only a fragment of its pathway.

1. Alanyl aminopeptidase (cys-gly) (AMPTASECG), EC 3.4.13.18
   Cys-Gly + H2O → L-Cysteine + Glycine  (cytosol)
   Genes: WP_012194744.1 or WP_012195938.1

2. Cysteine Desulfhydrase (CYSDS), EC 4.4.1.8
   L-Cysteine + H2O → Hydrogen sulfide + Ammonium + Pyruvate  (cytosol)
   Genes: WP_012194961.1

3. Cysteine synthase (CYSS), EC 2.5.1.65
   O-Acetyl-L-serine + Hydrogen sulfide → Acetate + L-Cysteine + H+  (cytosol)
   Genes: WP_012194694.1 or WP_012194959.1

4. Cysteine desulfurase (CYSDSF)
   L-Cysteine → L-Alanine + Sulfur  (cytosol)
   Genes: WP_012194744.1

5. Sulfate adenyltransferase (SADT2), EC 2.7.7.4
   ATP + GTP + H2O + Sulfate → Adenosine 5'-phosphosulfate + GDP + Phosphate + Diphosphate  (cytosol)
   Genes: WP_012196183.1

6. Adenylyl-sulfate kinase (ADSK), EC 2.7.1.25
   Adenosine 5'-phosphosulfate + ATP → ADP + H+ + 3'-Phosphoadenylyl sulfate  (cytosol)
   Genes: WP_012194739.1 or WP_012196252.1

7. Phosphoadenylyl-sulfate reductase (thioredoxin) (PAPSR), EC 1.8.4.8
   3'-Phosphoadenylyl sulfate + Reduced thioredoxin → 2 H+ + Adenosine 3',5'-bisphosphate + Sulfite + Oxidized thioredoxin  (cytosol)
   Genes: WP_012194646.1

8. 3',5'-bisphosphate nucleotidase (BPNT), EC 3.1.3.7
   H2O + Adenosine 3',5'-bisphosphate → AMP + Phosphate  (cytosol)
   Genes: WP_012195831.1

9. Phosphoadenylyl-sulfate reductase (glutaredoxin) (PAPSR2), EC 1.8.4.8
   Glutaredoxin (reduced) + 3'-Phosphoadenylyl sulfate → Glutaredoxin (oxidized) + 2 H+ + Adenosine 3',5'-bisphosphate + Sulfite  (cytosol)
   Genes: WP_012195514.1 or WP_012195628.1

10. Serine O-acetyltransferase (SERAT), EC 2.3.1.30
   Acetyl-CoA + L-Serine ⇌ O-Acetyl-L-serine + CoA  (cytosol)
   Genes: WP_012196317.1

Genes: WP_012194739.1, WP_012196252.1, WP_012194744.1, WP_012195938.1, WP_012195831.1, WP_012194961.1, WP_012194694.1, WP_012194959.1, WP_012194646.1, WP_012195514.1, WP_012195628.1, WP_012196183.1, WP_012196317.1